EMBL GEMs Actinobaculum suis DSM 20639: Transport, Outer Membrane Porin
Organism: Actinobaculum suis DSM 20639
29 reactions.
The model file names no subsystems; reactions are grouped by the subsystem or pathway that their identifiers have in BiGG, VMH, KEGG or MetaCyc, so a group may be only a fragment of its pathway.

- L-alanine-D-glutamate-meso-2,6-diaminoheptanedioate [extracellular space] <=> L-alanine-D-glutamate-meso-2,6-diaminoheptanedioate [periplasm]. LalaDgluMdap (tripeptide) transport via diffusion (extracellular to periplasm), no gene assigned.
- 5-Dehydro-D-gluconate [extracellular space] <=> 5-Dehydro-D-gluconate [periplasm]. 5-Dehydro-D-gluconate transport via diffusion (extracellular to periplasm), no gene assigned.
- Adenine [extracellular space] <=> Adenine [periplasm]. Adenine transport via diffusion (extracellular to periplasm), no gene assigned.
- Aminoimidazole-riboside [extracellular space] <=> Aminoimidazole-riboside [periplasm]. Aminoimidazole riboside transport via diffusion extracellular to periplasm, no gene assigned.
- D-Alanyl-D-alanine [extracellular space] <=> D-Alanyl-D-alanine [periplasm]. D-alanyl-D-alanine (DalaDala) transport via diffusion (extracellular to periplasm), no gene assigned.
- L-Alanine [extracellular space] <=> L-Alanine [periplasm]. L-alanine transport via diffusion (extracellular to periplasm), no gene assigned.
- N-Acetyl-D-glucosamine(anhydrous)N-Acetylmuramic acid [extracellular space] <=> N-Acetyl-D-glucosamine(anhydrous)N-Acetylmuramic acid [periplasm]. GlcNAc-anhMurNAc transport via diffusion (extracellular to periplasm), no gene assigned.
- L-Arginine [extracellular space] <=> L-Arginine [periplasm]. L-arginine transport via diffusion (extracellular to periplasm), no gene assigned.
- Beta-Alanine [extracellular space] <=> Beta-Alanine [periplasm]. Beta-alanine transport via diffusion (extracellular to periplasm), no gene assigned.
- Cytosine [extracellular space] <=> Cytosine [periplasm]. Cytosine transport via diffusion (extracellular to periplasm), no gene assigned.
- Cu2+ [extracellular space] <=> Cu2+ [periplasm]. Copper (Cu+2) transport via diffusion (extracellular to periplasm), no gene assigned.
- L-Cysteine [extracellular space] <=> L-Cysteine [periplasm]. L-cysteine transport via diffusion (extracellular to periplasm), no gene assigned.
- D-Serine [extracellular space] <=> D-Serine [periplasm]. D-serine transport via diffusion (extracellular to periplasm), no gene assigned.
- D-Fructuronate [extracellular space] <=> D-Fructuronate [periplasm]. D-fructuronate transport via diffusion (extracellular), no gene assigned.
- Sn-Glycero-3-phosphoethanolamine [extracellular space] <=> Sn-Glycero-3-phosphoethanolamine [periplasm]. Glycero-3-phosphoethanolamine transport via diffusion (extracellular to periplasm), no gene assigned.
- Glycine [extracellular space] <=> Glycine [periplasm]. Glycine transport via diffusion (extracellular to periplasm), no gene assigned.
- H2O [extracellular space] <=> H2O [periplasm]. H2O transport via diffusion (extracellular to periplasm), spontaneous (no gene).
- L-Idonate [extracellular space] <=> L-Idonate [periplasm]. L-idonate transport via diffusion (extracellular to periplasm), no gene assigned.
- Myo-Inositol [extracellular space] <=> Myo-Inositol [periplasm]. Inositol transport via diffusion (extracellular to periplasm), no gene assigned.
- Potassium [extracellular space] <=> Potassium [periplasm]. Potassium transport via diffusion (extracellular to periplasm), no gene assigned.
- L-Lysine [extracellular space] <=> L-Lysine [periplasm]. L-lysine transport via diffusion (extracellular to periplasm), no gene assigned.
- Magnesium [extracellular space] <=> Magnesium [periplasm]. Magnesium (Mg+2) transport via diffusion (extracellular to periplasm), no gene assigned.
- Ammonium [extracellular space] <=> Ammonium [periplasm]. Ammonia transport via diffusion (extracellular to periplasm), spontaneous (no gene).
- L-Phenylalanine [extracellular space] <=> L-Phenylalanine [periplasm]. L-phenylalanine transport via diffusion (extracellular to periplasm), no gene assigned.
- D-Ribose [extracellular space] <=> D-Ribose [periplasm]. Ribose transport via diffusion (extracellular to periplasm), no gene assigned.
- Shikimate [extracellular space] <=> Shikimate [periplasm]. Shikimate transport via diffusion (extracellular to periplasm), no gene assigned.
- L-Tryptophan [extracellular space] <=> L-Tryptophan [periplasm]. L-tryptophan transport via diffusion (extracellular to periplasm), no gene assigned.
- UMP [extracellular space] <=> UMP [periplasm]. UMP transport via diffusion (extracellular to periplasm), no gene assigned.
- Uracil [extracellular space] <=> Uracil [periplasm]. Uracil transport via diffusion (extracellular to periplasm), no gene assigned.